Organism: Chenopodium quinoa
Source: MapMan bin assignment (MapMan store resource 546)

Genes assigned to this bin (1):
- aur62021340-ra

MapMan bin: RNA biosynthesis > organelle machinery > RNA polymerase activities > plastid-encoded RNA polymerase (PEP) complex > regulatory co-factor components > component TAC9
Identifier: 15.6.1.2.3.2
Parent bin: RNA biosynthesis > organelle machinery > RNA polymerase activities > plastid-encoded RNA polymerase (PEP) complex > regulatory co-factor components
